One subsystem of AGORA2 Corynebacterium argentoratense DSM 44202, a genome-scale metabolic model of Corynebacterium argentoratense DSM 44202, version 2.01: 17 reactions and 12 genes.

1. Methyltransferase, EC 2.1.1.-
   5 Methyltetrahydropteroyltri L glutamate + S-Adenosyl-L-homocysteine + H+ ⇌ S-Adenosyl-L-methionine + Tetrahydropteroyltri L glutamate  (cytosol)
   Genes: CARG_RS09930

2. Adenosylhomocysteinase, EC 3.3.1.1
   S-Adenosyl-L-homocysteine + H2O ⇌ Adenosine + L-homocysteine  (cytosol)
   Genes: ahcY

3. O-Acetyl-L-homoserine acetate-lyase, EC 2.5.1.49
   O-Acetyl-L-homoserine + Reduced thioredoxin + thiosulfate(2-) ⇌ Acetate + H+ + L-homocysteine + Sulfite + Oxidized thioredoxin  (cytosol)
   Genes: CARG_RS07680

4. cysteine synthase (Thiosulfate), EC 2.5.1.47
   O-Acetyl-L-serine + Reduced thioredoxin + thiosulfate(2-) ⇌ Acetate + L-cysteine + H+ + Sulfite + Oxidized thioredoxin  (cytosol)
   Genes: cysK

5. Cysteine Desulfhydrase, EC 4.4.1.1
   L-cysteine + H2O → Hydrogen sulfide + Ammonium + Pyruvate  (cytosol)
   Genes: CARG_RS07470

6. O-acetylhomoserine (thiol)-lyase, EC 2.5.1.49
   O-Acetyl-L-homoserine + Hydrogen sulfide → Acetate + H+ + L-homocysteine  (cytosol)
   Genes: CARG_RS07680

7. 5-MethyltetrahydrofolateL-homocysteine S-methyltransferase, EC 2.1.1.13
   5-Methyltetrahydrofolate + L-homocysteine ⇌ H+ + L-methionine + 5,6,7,8-Tetrahydrofolate  (cytosol)
   Genes: metH

8. Methionine Adenosyltransferase, EC 2.5.1.6
   ATP + H2O + L-methionine → S-Adenosyl-L-methionine + phosphate + Diphosphate  (cytosol)
   Genes: metK

9. L-methionine-S-oxide reductase, reversible, EC 1.8.4.13, 1.8.4.14
   L-Methionine Sulfoxide + Reduced thioredoxin ⇌ H2O + L-methionine + Oxidized thioredoxin  (cytosol)
   Genes: msrA

10. 5 methyltetrahydropteroyltriglutamate homocysteine S methyltransferase, EC 2.1.1.14
   5 Methyltetrahydropteroyltri L glutamate + L-homocysteine → L-methionine + Tetrahydropteroyltri L glutamate  (cytosol)
   Genes: CARG_RS09930

11. cysteine synthase, EC 2.5.1.47
   O-Acetyl-L-serine + Hydrogen sulfide → Acetate + L-cysteine + H+  (cytosol)
   Genes: cysK

12. O-succinylhomoserine lyase (H2S), irreversible, EC 4.2.99.9
   Hydrogen sulfide + O-Succinyl-L-homoserine → H+ + L-homocysteine + Succinate  (cytosol)
   Genes: CARG_RS07680

13. Cystathionine G-Lyase, EC 4.4.1.1
   L-cystathionine + H2O → 2-Oxobutanoate + L-cysteine + Ammonium  (cytosol)
   Genes: CARG_RS07470

14. cystathionine b-lyase, EC 4.4.1.8
   L-cystathionine + H2O → L-homocysteine + Ammonium + Pyruvate  (cytosol)
   Genes: CARG_RS07060

15. homoserine O-trans-acetylase, EC 2.3.1.31
   Acetyl-CoA + L-homoserine ⇌ O-Acetyl-L-homoserine + CoA  (cytosol)
   Genes: metX

16. Serine acetyltransferase (EC 2.3.1.30)
   Acetyl-CoA + L-serine → O-Acetyl-L-serine + CoA  (cytosol)
   Genes: epsC

17. L-Serine Ammonia-Lyase Ec:4.3.1.17
   L-serine → Ammonium + Pyruvate  (cytosol)
   Genes: CARG_RS02925 and CARG_RS02925

Genes: CARG_RS09930, ahcY, CARG_RS07680, CARG_RS07470, cysK, CARG_RS07060, metX, metK, msrA, metH, epsC, CARG_RS02925

Subsystem: Methionine and cysteine metabolism